Organism: Triticum dicoccoides
Source: MapMan bin assignment (PLAZA 5.0)

Genes assigned to this bin (6):
- LOC119322986 (S-adenosylmethionine decarboxylase proenzyme-like)
- LOC119355631 (S-adenosylmethionine decarboxylase proenzyme-like)
- LOC119364786 (S-adenosylmethionine decarboxylase proenzyme)
- TRIDC5AG035490
- LOC119317079 (S-adenosylmethionine decarboxylase proenzyme-like)
- TRIDC5BG037350

MapMan bin: Polyamine metabolism > spermidine biosynthesis > S-adenosyl methionine decarboxylase
Identifier: 8.2.1
Parent bin: Polyamine metabolism > spermidine biosynthesis
